L-Nδ-acetylornithine biosynthesis

Organism: Zea mays CML333
Source: MaizeGDB_E2P2_CML333 E2P2 pathway table (computationally predicted pathway/genome database)

Identifier: PWY-6922
Synonyms: L-N5-acetylornithine biosynthesis; Nδ-acetyl-L-ornithine biosynthesis; L-N-delta-acetylornithine biosynthesis; L-N-delta-acetylornithine biosynthesis; Nδ-acetyl-L-ornithine biosynthesis; L-N5-acetylornithine biosynthesis
Pathway class: L-Ornithine Biosynthesis
Evidence in the reference record: experimental
References: PMID 21917546

Summary (from the reference record of this pathway):
General Background Plants produce a number of non-standard amino acids that are not incorporated into proteins, including L-Nδ-acetylornithine [PMID 11354600, 12720365, 21917546]. Although some of these amino acids participate in primary metabolism, others may play a role in plant defense by directly causing harm to the attacking pathogen or herbivore or by making nitrogen less available to it (see refs in [PMID 21917546]). Elevated levels of L-Nδ-acetylornithine are produced in response to attack by several different insects, as well as the volatile phytohormone methyl jasmonate (MeJA) in Arabidopsis, and this compound can be detected in phloem exudates. L-Nδ-acetylornithine appears to act as a defense compound against phloem-feeding herbivores in Arabidopsis thaliana col where its effects may be both direct and indirect [PMID 21917546]. L-Nδ-acetylornithine has been detected in a number of different plants, including 25 ecotypes of Arabidopsis thaliana col. Within its larger taxonomic family, the Brassicaceae, this compound was also detected in Arabidopsis shokei, Arabidopsis suecica, Capsella rubella and Boechera stricta but it was not found in at least nine other related species that were tested including Brassica oleracea, Camelina sativa, and Thellungiella salsuginea [PMID 21917546]. However, L-Nδ-acetylornithine has been reported to exist in a number of other non-Brassicaceae plant species including Corydalis ochotensis, Asplenium nidus, Bistorta bistortoides and in the seeds of legumes such as Medicago truncatula, but its presence in other species, including several grasses, remains controversial [PMID 11809451, 21917546]. Outside of plants, L-Nδ-acetylornithine has been detected in mushrooms and in sea cucumber, but it is unclear how this non-standard amino acid is produced in these organisms. About This Pathway L-Nδ-acetylornithine can be produced from at least three different amino acids, namely, proline, arginine, and glutamate, based on radiotracer studies. It is likely that these are first transformed into the non-standard amino acid L-ornithine before they are acetylated by NATA1 [PMID 21917546]. Up-regulation of the flux through this pathway in Arabidopsis thaliana col appears to be regulated, at least in part, through changes in NATA1 transcript levels since stimuli such as MeJA and insect herbivory appear to cause increased levels of NATA1 expression followed by increased levels of L-Nδ-acetylornithine. There is evidence that L-Nδ-acetylornithine must also be broken down in Arabidopsis, but the catabolic pathway has not been uncovered to date [PMID 21917546].

Steps:
1. L-glutamate + ATP => γ-L-glutamyl 5-phosphate + ADP (EC 2.7.2.11; GLUTKIN-RXN)
   enzyme: glutamate 5-kinase, encoded by Zm00026ab034200, Zm00026ab094380, Zm00026ab138420, Zm00026ab185540, Zm00026ab292600, Zm00026ab351020, Zm00026ab370330
2. γ-L-glutamyl 5-phosphate + NADPH + H+ => L-glutamate 5-semialdehyde + phosphate + NADP+ (EC 1.2.1.41; GLUTSEMIALDEHYDROG-RXN)
   enzyme: glutamate-5-semialdehyde dehydrogenase, encoded by Zm00026ab034200, Zm00026ab094380, Zm00026ab138420, Zm00026ab185540, Zm00026ab292600, Zm00026ab351020, Zm00026ab370330
3. an electron-transfer quinone + L-proline [in] => an electron-transfer quinol + H+ [in] + (S)-1-pyrroline-5-carboxylate [in] (EC 1.5.5.2; RXN-14903; location: inner membrane (sensu Gram-negative Bacteria))
   enzyme: proline dehydrogenase, encoded by Zm00026ab022780, Zm00026ab393910, Zm00026ab395960
4. H+ + H2O + (S)-1-pyrroline-5-carboxylate <=> L-glutamate 5-semialdehyde (SPONTPRO-RXN; spontaneous)
5. L-glutamate + L-glutamate 5-semialdehyde => L-ornithine + 2-oxoglutarate (EC 2.6.1.13; ORNITHINE-GLU-AMINOTRANSFERASE-RXN)
   enzyme: ornithine aminotransferase, encoded by Zm00026ab050750
   follows step 2
6. H2O + L-arginine => urea + L-ornithine (EC 3.5.3.1; ARGINASE-RXN)
   enzyme: arginase, encoded by Zm00026ab421660
7. L-ornithine => L-Nδ-acetylornithine (EC 2.3.1; RXN-12667)
   enzyme: enzyme, encoded by Zm00026ab060600, Zm00026ab060610, Zm00026ab060630, Zm00026ab215430, Zm00026ab415080
   follows step 5

Genes (17): Zm00026ab034200, Zm00026ab094380, Zm00026ab138420, Zm00026ab185540, Zm00026ab292600, Zm00026ab351020, Zm00026ab370330, Zm00026ab022780, Zm00026ab393910, Zm00026ab395960, Zm00026ab050750, Zm00026ab421660, Zm00026ab060600, Zm00026ab060610, Zm00026ab060630, Zm00026ab215430, Zm00026ab415080
